Oxidative Phosphorylation in Treponema bryantii NK4A124
Subsystem of EMBL GEMs Treponema bryantii NK4A124, a genome-scale metabolic model of Treponema bryantii NK4A124. It holds 4 reactions and 2 genes.
The model file names no subsystems; reactions are grouped by the subsystem or pathway that their identifiers have in BiGG, VMH, KEGG or MetaCyc, so a group may be only a fragment of its pathway.

reaction | equation | compartment | EC | gene rule | PMID
L-Lactate dehydrogenase (ubiquinone) | L-Lactate + Ubiquinone-8 => Pyruvate + Ubiquinol-8 | cytosol | 1.1.2.3 | WP_022931001.1 | -
L-Lactate dehydrogenase (menaquinone) | L-Lactate + Menaquinone 8 => Menaquinol 8 + Pyruvate | cytosol | 1.1.2.3 | WP_022931001.1 | -
Thioredoxin reductase (NADPH) | H+ + NADPH + Oxidized thioredoxin => NADP+ + Reduced thioredoxin | cytosol | 1.8.1.9 | WP_022932578.1 | -
Thiosulfate Dehydrogenase Demethylmenaquinol 8  periplasm | 2-Demethylmenaquinol 8 [cytosol] + 2 H+ [periplasm] + Thiosulfate [periplasm] => 2-Demethylmenaquinone 8 [cytosol] + 2 H+ [cytosol] + Hydrogen sulfide [periplasm] + Sulfite [periplasm] | several | - | - | -

Genes: WP_022931001.1, WP_022932578.1